# Sphingomonas sp. QA11

Carbohydrate-active enzymes of this genome, by CAZy family (locus or protein name [GenBank protein]).
Taxonomy ID: 2950605
Lineage: cellular organisms; Bacteria; Pseudomonadati; Pseudomonadota; Alphaproteobacteria; Sphingomonadales; Sphingomonadaceae; Sphingomonas; unclassified Sphingomonas
Glycoside Hydrolases (GH) in 57 proteins; GlycosylTransferases (GT) in 52 proteins; Polysaccharide Lyases (PL) in 2 proteins; Carbohydrate Esterases (CE) in 4 proteins; Carbohydrate-Binding Modules (CBM) in 10 proteins

GH1 (3): NDN01_17480 [WCM25813.1]; NDN01_06135 [WCM28498.1]; NDN01_13490 [WCM25098.1]
GH2 (2): NDN01_24125 [WCM27034.1]; NDN01_06325 [WCM28534.1]
GH3 (8): NDN01_17445 [WCM25807.1]; NDN01_12410 [WCM29627.1]; NDN01_05795 [WCM28437.1]; NDN01_11895 [WCM29534.1]; NDN01_13570 [WCM29855.1]; NDN01_06845 [WCM29760.1]; NDN01_17440 [WCM25806.1]; NDN01_16155 [WCM29890.1]
GH5 (1): NDN01_15770 [WCM25502.1]
GH10 (2): NDN01_17415 [WCM25801.1]; NDN01_09095 [WCM29026.1]
GH13 (1): NDN01_24100 [WCM27029.1]
GH16 (1): NDN01_13550 [WCM25104.1]
GH18+CE4+GT2 (1): NDN01_12320 [WCM29610.1]
GH20 (1): NDN01_13630 [WCM25118.1]
GH23 (6): NDN01_09000 [WCM29011.1]; NDN01_00035 [WCM27365.1]; NDN01_20195 [WCM26302.1]; NDN01_18560 [WCM26009.1]; NDN01_21795 [WCM26602.1]; NDN01_08780 [WCM29797.1]
GH24 (1): NDN01_10005 [WCM29187.1]
GH25 (2): NDN01_10955 [WCM29830.1]; NDN01_15470 (fragment) [WCM25453.1]
GH27+CBM51 (1): NDN01_06885 [WCM29762.1]
GH28 (1): NDN01_19680 [WCM26205.1]
GH31 (2): NDN01_06300 [WCM28530.1]; NDN01_05700 [WCM28418.1]
GH43+CBM91 (4): NDN01_19735 [WCM26215.1]; NDN01_09160 [WCM29037.1]; NDN01_17475 [WCM25812.1]; NDN01_11345 [WCM29431.1]
GH51 (1): NDN01_24110 [WCM27031.1]
GH55 (1): NDN01_13560 [WCM25106.1]
GH65 (1): NDN01_04220 [WCM28138.1]
GH67 (1): NDN01_17450 [WCM25808.1]
GH78 (1): NDN01_05765 [WCM28431.1]
GH92 (1): NDN01_16145 [WCM25572.1]
GH95 (1): NDN01_06840 [WCM28632.1]
GH102 (1): NDN01_12565 [WCM29847.1]
GH103 (1): NDN01_08270 [WCM29788.1]
GH104 (2): NDN01_24950 [WCM27192.1]; NDN01_23905 [WCM26992.1]
GH105 (1): NDN01_20470 [WCM26356.1]
GH108 (1): NDN01_24495 [WCM27102.1]
GH130 (5): NDN01_13455 [WCM25091.1]; NDN01_01705 [WCM27674.1]; NDN01_12995 [WCM25006.1]; NDN01_22535 [WCM26743.1]; NDN01_10890 [WCM29349.1]
GH171 (1): NDN01_04975 (fragment) [WCM28279.1]
GH188 (1): NDN01_13380 [WCM25076.1]
GT1 (1): NDN01_02785 [WCM27874.1]
GT2 (10): NDN01_07990 [WCM28836.1]; NDN01_17550 [WCM25825.1]; NDN01_19605 [WCM26192.1]; NDN01_09220 [WCM29049.1]; NDN01_10455 [WCM29268.1]; NDN01_16560 [WCM25644.1]; NDN01_04295 [WCM28151.1]; NDN01_04670 [WCM28223.1]; NDN01_16915 [WCM25711.1]; NDN01_12745 [WCM29689.1]
GT4 (22): NDN01_12730 [WCM29686.1]; NDN01_01700 [WCM27673.1]; NDN01_10885 [WCM29348.1]; NDN01_03740 [WCM28050.1]; NDN01_12735 [WCM29687.1]; NDN01_12715 [WCM29683.1]; NDN01_09835 [WCM29156.1]; NDN01_15680 [WCM25485.1]; NDN01_19100 [WCM26100.1]; NDN01_03755 [WCM28053.1]; NDN01_12755 [WCM29691.1]; NDN01_12670 [WCM29675.1]; NDN01_24435 [WCM27090.1]; NDN01_03710 [WCM28045.1]; NDN01_06925 [WCM28644.1]; NDN01_03705 [WCM28044.1]; NDN01_16840 [WCM25698.1]; NDN01_12725 [WCM29685.1]; NDN01_19115 [WCM26102.1]; NDN01_12775 [WCM29695.1]; NDN01_14670 [WCM25308.1]; NDN01_15340 [WCM25430.1]
GT4+GT2 (2): NDN01_16900 [WCM25709.1]; NDN01_09320 [WCM29069.1]
GT21 (1): NDN01_16550 (HpnI) [WCM25642.1]
GT28 (1): NDN01_11965 (MurG) [WCM29547.1]
GT39 (1): NDN01_04320 (fragment) [WCM28156.1]
GT41 (1): NDN01_03685 [WCM28040.1]
GT51 (5): NDN01_09750 (MtgA) [WCM29144.1]; NDN01_21345 [WCM26520.1]; NDN01_22265 (PbpC) [WCM29957.1]; NDN01_19960 [WCM26258.1]; NDN01_01385 [WCM27615.1]
GT107 (1): NDN01_16835 [WCM29902.1]
GT119 (1): NDN01_08475 (RodA) [WCM28916.1]
GTnc (3): NDN01_05670 [WCM28412.1]; NDN01_14330 [WCM25245.1]; NDN01_12700 [WCM29680.1]
PL7 (1): NDN01_05205 [WCM28323.1]
PL38 (1): NDN01_20460 [WCM26354.1]
CE2 (1): NDN01_08810 [WCM28978.1]
CE9 (1): NDN01_13610 (NagA) [WCM25115.1]
CE15 (1): NDN01_08600 [WCM28940.1]
CBM50 (2): NDN01_02665 [WCM27851.1]; NDN01_25600 [WCM27315.1]
CBM50+CBM50 (1): NDN01_07935 [WCM28825.1]
CBM85 (1): NDN01_09100 [WCM29027.1]
CBM108 (1): NDN01_12370 [WCM29620.1]